Organism: Neomesorhizobium albiziae. Proteins placed by automatic annotation (unreviewed entries).

Sub-pathway: betaine from betaine aldehyde
Step 1 of 1: betaine-aldehyde dehydrogenase (EC 1.2.1.8); choline dehydrogenase (EC 1.1.99.1). Genes: betA (SAMN04488498_10853, A0A1I4AGU3)
  betaine aldehyde + NAD(+) + H2O = glycine betaine + NADH + 2 H(+) [RHEA:15305]
  choline + A = betaine aldehyde + AH2 [RHEA:17433]
Step 1 of 1: betaine-aldehyde dehydrogenase (EC 1.2.1.8). Genes: betB (SAMN04488498_10852, A0A1I4AG68)
  betaine aldehyde + NAD(+) + H2O = glycine betaine + NADH + 2 H(+) [RHEA:15305]
  betaine aldehyde + NADP(+) + H2O = glycine betaine + NADPH + 2 H(+) [RHEA:30067]

Not placed at a step:
Other members. Genes: betI (SAMN04488498_10856, A0A1I4AGN5)

Pathway: betaine biosynthesis via choline pathway (amine and polyamine biosynthesis) in Neomesorhizobium albiziae.
